UDP-N-acetyl-alpha-D-glucosamine biosynthesis in Serendipita vermifera MAFF 305830

Class: Nucleotide-sugar biosynthesis. Proteins placed by automatic annotation (unreviewed entries).

Sub-pathway: N-acetyl-alpha-D-glucosamine 1-phosphate from alpha-D-glucosamine 6-phosphate (route I)
Step 1 of 2: glucosamine-phosphate N-acetyltransferase (EC 2.3.1.4). Genes: M408DRAFT_70591 (A0A0C2WNQ6)
  D-glucosamine 6-phosphate + acetyl-CoA = N-acetyl-D-glucosamine 6-phosphate + CoA + H(+) [RHEA:10292]
Step 2 of 2: phosphoacetylglucosamine mutase (EC 5.4.2.3). Genes: M408DRAFT_325835 (A0A0C3BC78)
  N-acetyl-alpha-D-glucosamine 1-phosphate = N-acetyl-D-glucosamine 6-phosphate [RHEA:23804]

Sub-pathway: alpha-D-glucosamine 6-phosphate from D-fructose 6-phosphate
Step 1 of 1: glutamine--fructose-6-phosphate transaminase (isomerizing) (EC 2.6.1.16). Genes: M408DRAFT_148213 (A0A0C3AUA7)
  D-fructose 6-phosphate + L-glutamine = D-glucosamine 6-phosphate + L-glutamate [RHEA:13237]

Not placed at a step:
Other members. Genes: M408DRAFT_129169 (A0A0C3AKW1), M408DRAFT_17113 (A0A0C3B0Z3)
